Iron uptake and transport in root vascular system

Organism: Nicotiana attenuata
Source: Plant Reactome R-NAT-9025727; GO: iron ion transport (GO:0006826)

Inferred computationally, by protein orthology, from the curated rice pathway; names of forms and residue numbers follow that pathway's proteins.

Parent pathway: Response to iron deficiency

Steps (the source gives no order; links and order are inferred where one step's product is used by another), forming a cycle whose starting point here is arbitrary:

Reaction 1: Fe(III)-DMA influx through YSL15 membrane transporter
Reaction: Fe(III)-DMA [extracellular region] -> Fe(III)-DMA [cytosol]
Where:
  Fe(III)-DMA = complex of 2'-deoxymugineic acid, Fe3+
Followed by: step 2

Reaction 2: Export of Fe(III)-DMA from xylem cell to extracellular space
Reaction: Fe(III)-DMA [cytosol] -> Fe(III)-DMA [extracellular region]
Followed by: step 1, step 3, step 4

Reaction 3: Fe(III)-DMA influx through YSL16 membrane transporter
Reaction: Fe(III)-DMA [extracellular region] -> Fe(III)-DMA [cytosol]
Catalyst: Homologues of YSL15 [plasma membrane], iron chelate transmembrane transporter activity
Where:
  Homologues of YSL15 = any of YSL2, YSL1, YSL3
Followed by: step 2

Reaction 4: Import of Fe(III)-DMA from extracellular space to phloem cell
Reaction: Fe(III)-DMA [extracellular region] -> Fe(III)-DMA [cytosol]
Followed by: step 2

Reaction 5: Export of Fe(II)-NA from xylem cell to extracellular space
Reaction: Fe(II)-NA [cytosol] -> Fe(II)-NA [extracellular region]
Where:
  Fe(II)-NA = complex of nicotianamine, Fe2+
  nicotianamine = (S,S,S)-nicotianamine
Followed by: step 6

Reaction 6: Import of Fe(II)-NA from extracelluar space to phloem cell
Reaction: Fe(II)-NA [extracellular region] -> Fe(II)-NA [cytosol]
Catalyst: Homologues of YSL15 [plasma membrane], iron-nicotianamine transmembrane transporter activity
Followed by: step 5

Reaction 7: DMA efflux mediated by TOM1
Reaction: 2'-deoxymugineic acid [cytosol] -> 2'-deoxymugineic acid [extracellular region]
Catalyst: Homologues of TOM2 [plasma membrane], transmembrane transporter activity
Where:
  Homologues of TOM2 = any of ZIFL1_1, ZIFL1_0, ZIF1

Reaction 8: Fe(II) influx through IRT1 membrane transporter
Reaction: Fe2+ [extracellular region] -> Fe2+ [cytosol]

Reaction 9: Fe(II) influx through IRT2 membrane transporter
Reaction: Fe2+ [extracellular region] -> Fe2+ [cytosol]
Catalyst: Homologues of IRT1 [plasma membrane], zinc ion transmembrane transporter activity
Where:
  Homologues of IRT1 = any of IRT1_0, LOC109241771

Reaction 10: Fe(II) influx through NRAMP1 membrane transporter
Reaction: Fe2+ [extracellular region] -> Fe2+ [cytosol]
Catalyst: NRAMP5 [plasma membrane], iron ion transmembrane transporter activity

Reaction 11: Export of Fe(II) from xylem cell to extracellular space
Reaction: Fe2+ [cytosol] -> Fe2+ [extracellular region]

Reaction 12: Import of Fe(II) from extracellular space to phloem cell
Reaction: Fe2+ [extracellular region] -> Fe2+ [cytosol]
Catalyst: Homologues of IRT1 [plasma membrane], zinc ion transmembrane transporter activity

Reaction 13: DMA efflux mediated by TOM2
Reaction: 2'-deoxymugineic acid [cytosol] -> 2'-deoxymugineic acid [extracellular region]
Catalyst: Homologues of TOM2 [plasma membrane], transmembrane transporter activity

Genes (9): IRT1_0, LOC109241771, NRAMP5, YSL1, YSL2, YSL3, ZIF1, ZIFL1_0, ZIFL1_1